# Neuroactive ligand signaling - Rhinopithecus roxellana (golden snub-nosed monkey)
KEGG pathway rro04082
Organism: Rhinopithecus roxellana (golden snub-nosed monkey) (Eukaryotes > Animals > Mammals > Primates)
Genes are placed on KEGG's reference pathway by orthology. The organism may not use every step.
Class: Environmental Information Processing > Signaling molecules and interaction

Neuroactive ligand signaling is a process where receptors and ligands on the cell membrane initiate intracellular signaling pathways. It plays a crucial role in the development of various brain disorders.

Interactions and regulation (reference wiring, genes placed by orthology)
* L-Glutamate is linked to GRM1/GRM5, GRM2 group (GRM2, GRM3, GRM4, GRM6, GRM7, GRM8), GRIN3A group (GRIN3A, GRIN3B, GRIN1, GRIN2A, GRIN2B, GRIN2C, GRIN2D), GRIA1 group (GRIA1, GRIA2, GRIA3, GRIA4), GRIK1 group (GRIK1, GRIK2, GRIK3, GRIK4, GRIK5) and SLC1A1 group (SLC1A1, SLC1A2, SLC1A3, SLC1A6, SLC1A7) (relation type not given).
* GRM1/GRM5 activates GNAQ and GNAS/104663799 [GNAS].
* GNAQ activates PLCB4 group (PLCB4, PLCB2, PLCB1, PLCB3).
* PLCB4 group is linked to PRKCA/PRKCB/PRKCG via Diacylglycerol.
* GNAS/104663799 [GNAS] activates ADCY1 group (ADCY1, ADCY2, ADCY3, ADCY5, ADCY6, ADCY7, ADCY8, ADCY9, ADCY4).
* ADCY1 group is linked to PRKACG/PRKACB/104661051 [PKA] via 3',5'-Cyclic AMP.
* GRM2 group activates GNB5 group (GNB5, GNAI3, GNAI2, GNAI1, GNAO1, GNB1, GNB2, GNB3, GNG3, GNG4, GNG5, GNG7, GNG10, GNG11, GNGT1, GNGT2, GNG13, GNG2, GNG12, GNB4, GNG8, 115898383 [GNG3], 104660849 [GNG5], 115900349 [GNG5]).
* GNB5 group inhibits ADCY2 group (ADCY1, ADCY2, ADCY3, ADCY5, ADCY6, ADCY7, ADCY8, ADCY9, ADCY4, GABRR3, GABRR2, GABRR1).
* Calcium cation/Sodium cation is linked to GRIN3A group (relation type not given).
* Sodium cation is linked to GRIA1 group (relation type not given).
* L-Adrenaline/L-Noradrenaline is linked to ADRA1D/ADRA1B/ADRA1A, ADRB1/ADRB2, ADRA2A/ADRA2B/ADRA2C and SLC6A2 (relation type not given).
* ADRA1D/ADRA1B/ADRA1A activates GNA11/GNAQ.
* GNA11/GNAQ activates PLCB4 group.
* ADRA2A/ADRA2B/ADRA2C activates GNB5 group.
* GNB5 group inhibits ADCY1 group.
* ADRB1/ADRB2 activates GNAS/104663799 [GNAS].
* L-Adrenaline/L-Noradrenaline is linked to SLC18A1/SLC18A2 (relation type not given).
* Sodium cation/Calcium cation is linked to GRIK1 group (relation type not given).
* L-Glutamate is linked to SLC17A6/SLC17A7/SLC17A8 (relation type not given).
* Histamine is linked to HRH1, HRH2 and HRH3 (relation type not given).
* HRH3 activates GNB5 group.
* HRH2 activates GNAS/104663799 [GNAS].
* HRH1 activates GNA11/GNAQ.
* Histamine is linked to SLC18A1/SLC18A2 (relation type not given).
* 4-Aminobutanoate is linked to GABBR2/GABBR1, GABRR3 group (GABRR3, GABRR2, GABRR1, GABRA3, GABRA5, GABRA2, GABRA4, GABRA6, GABRA1, GABRB3, GABRB2, GABRD, GABRE, GABRG3, GABRG1, GABRG2, GABRP, GABRQ, 104680073 [GABRB]) and SLC6A1 group (SLC6A1, SLC6A11, SLC6A12, SLC6A13) (relation type not given).
* GABBR2/GABBR1 activates GNB5 group.
* Glycine is linked to GLRA1/GLRB/GLRA3 and SLC6A9/SLC6A5 (relation type not given).
* Cl- is linked to GLRA1/GLRB/GLRA3 (relation type not given).
* 4-Aminobutanoate is linked to SLC32A1 (relation type not given).
* ATP/ADP/UTP is linked to P2RY1 group (P2RY1, P2RY2, P2RY4, P2RY6, P2RY11) (relation type not given).
* P2RY1 group activates GNA11/GNAQ.
* ATP is linked to P2RY11 (relation type not given).
* P2RY11 activates GNAS/104663799 [GNAS].
* Acetylcholine is linked to CHRM1/CHRM3/CHRM5, CHRM2/CHRM4 and CHRNA3 group (CHRNA3, CHRNA4, CHRNA7, CHRNB2, CHRNB4, CHRNA6) (relation type not given).
* CHRM2/CHRM4 activates GNB5 group.
* CHRM1/CHRM3/CHRM5 activates GNA11/GNAQ.
* Glycine is linked to SLC32A1 (relation type not given).
* ADP/UDP-glucose is linked to P2RY13/P2RY12/P2RY14 (relation type not given).
* P2RY13/P2RY12/P2RY14 activates GNB5 group.
* ATP is linked to P2RX2 group (P2RX2, P2RX1, P2RX3, P2RX4, P2RX5, P2RX6) (relation type not given).
* ATP is linked to ADORA1 (relation type not given).
* ADORA1 activates GNAS/104663799 [GNAS].
* Adenosine is linked to ADORA2A/ADORA2B (relation type not given).
* ADORA2A/ADORA2B activates GNB5 group.
* Sodium cation/Calcium cation is linked to P2RX2 group (relation type not given).
* ACHE is linked to CHAT via Choline.
* CHAT is linked to SLC18A3 via Acetylcholine.
* Sodium cation/Calcium cation is linked to CHRNA3 group (relation type not given).
* POMC activates MC3R/MC4R.
* MC3R/MC4R activates GNAS/104663799 [GNAS].
* ATP is linked to SLC17A9 (relation type not given).
* Dopamine is linked to DRD1, DRD5, DRD2/DRD3/DRD4 and SLC6A3 (relation type not given).
* DRD1 activates GNAQ.
* DRD2/DRD3/DRD4 activates GNB5 group.
* GNB5 group inhibits ADCY5.
* DRD5 activates GNAL/GNAS/104663799 [GNAS].
* GNAL/GNAS/104663799 [GNAS] activates ADCY5.
* ADCY5 is linked to PRKACG/PRKACB/104661051 [PKA] via 3',5'-Cyclic AMP.
* Dopamine is linked to SLC18A1/SLC18A2 (relation type not given).
* AGRP inhibits MC3R/MC4R.
* POMC activates OGFR group (OGFR, OGFRL1, OPRD1, OPRK1, OPRL1, OPRM1).
* OGFR group activates GNB5 group.
* PDYN activates OGFR group.
* PENK activates OGFR group.
* PNOC activates OGFR group.
* TAC4/TAC1/104657938 [TAC4] activates TACR1.
* TACR1 activates GNA11/GNAQ.
* Serotonin is linked to HTR2A/HTR2B/HTR2C, HTR4/HTR6/HTR7, HTR1D group (HTR1D, HTR1B, HTR1A, HTR1F, HTR1E, HTR5A), HTR3E group (HTR3E, HTR3D, HTR3C, HTR3A, HTR3B, 104664659 [HTR3], 115895917 [HTR3]) and SLC6A4 (relation type not given).
* HTR1D group activates GNB5 group.
* HTR4/HTR6/HTR7 activates GNAS/104663799 [GNAS].
* HTR2A/HTR2B/HTR2C activates GNA11/GNAQ.
* TAC1 activates TACR2.
* TACR2 activates GNA11/GNAQ.
* TAC3 activates TACR3.
* TACR3 activates GNA11/GNAQ.
* Sodium cation is linked to HTR3E group (relation type not given).
* Serotonin is linked to SLC18A1/SLC18A2 (relation type not given).

Genes
* CHAT (104677712): choline O-acetyltransferase isoform X1 [K00623; EC 2.3.1.6]
* ACHE (104673636): acetylcholinesterase isoform X1 [K01049; EC 3.1.1.7]
* PRKCA (104675428): protein kinase C alpha type isoform X1 [K02677; EC 2.7.11.13]
* CHRM1 (104672686): muscarinic acetylcholine receptor M1 [K04129]
* CHRM2 (104668941): muscarinic acetylcholine receptor M2 [K04130]
* CHRM3 (104679194): muscarinic acetylcholine receptor M3 [K04131]
* CHRM4 (104668389): LOW QUALITY PROTEIN: muscarinic acetylcholine receptor M4 [K04132]
* CHRM5 (104680382): muscarinic acetylcholine receptor M5 [K04133]
* ADRA1A (104673950): alpha-1A adrenergic receptor isoform X1 [K04135]
* ADRA1B (104667499): alpha-1B adrenergic receptor [K04136]
* ADRA1D (104674586): alpha-1D adrenergic receptor [K04137]
* ADRA2A (104667775): alpha-2A adrenergic receptor [K04138]
* ADRA2B (104661450): alpha-2B adrenergic receptor isoform X1 [K04139]
* ADRA2C (104678965): alpha-2C adrenergic receptor [K04140]
* ADRB1 (104659193): beta-1 adrenergic receptor [K04141]
* ADRB2 (104680760): beta-2 adrenergic receptor [K04142]
* DRD1 (104681930): D(1A) dopamine receptor [K04144]
* DRD2 (104677371): D(2) dopamine receptor isoform X1 [K04145]
* DRD3 (104660606): D(3) dopamine receptor isoform X1 [K04146]
* DRD4 (104656265): D(4) dopamine receptor isoform X1 [K04147]
* HRH1 (104673287): histamine H1 receptor [K04149]
* HRH2 (104681927): histamine H2 receptor isoform X1 [K04150]
* HRH3 (104663818): histamine H3 receptor isoform X2 [K04151]
* HTR1D (104663235): 5-hydroxytryptamine receptor 1D [K04153]
* HTR1B (104664927): 5-hydroxytryptamine receptor 1B [K04153]
* HTR1A (104666170): 5-hydroxytryptamine receptor 1A [K04153]
* HTR1F (104670760): 5-hydroxytryptamine receptor 1F [K04153]
* HTR1E (104681604): 5-hydroxytryptamine receptor 1E [K04153]
* HTR2A (104658160): 5-hydroxytryptamine receptor 2A isoform X1 [K04157]
* HTR2B (104661391): 5-hydroxytryptamine receptor 2B isoform X1 [K04157]
* HTR2C (104675082): 5-hydroxytryptamine receptor 2C isoform X1 [K04157]
* HTR4 (104680758): 5-hydroxytryptamine receptor 4 [K04160]
* HTR5A (104666141): 5-hydroxytryptamine receptor 5A [K04161]
* HTR6 (104679824): 5-hydroxytryptamine receptor 6 [K04162]
* HTR7 (104675805): 5-hydroxytryptamine receptor 7 isoform X1 [K04163]
* MC3R (104656980): melanocortin receptor 3 [K04201]
* MC4R (104662856): melanocortin receptor 4 [K04202]
* OPRD1 (104675693): delta-type opioid receptor [K04213]
* OPRK1 (104665808): kappa-type opioid receptor isoform X1 [K04214]
* OPRM1 (104657690): mu-type opioid receptor isoform X4 [K04215]
* OPRL1 (104663871): nociceptin receptor isoform X2 [K04216]
* TACR1 (104674836): substance-P receptor [K04222]
* TACR2 (104661964): substance-K receptor isoform X1 [K04223]
* TACR3 (104664899): neuromedin-K receptor [K04224]
* ADORA1 (104674493): adenosine receptor A1 isoform X2 [K04265]
* ADORA2A (104672500): adenosine receptor A2a [K04266]
* ADORA2B (104681441): adenosine receptor A2b [K04267]
* P2RY2 (104665142): P2Y purinoceptor 2 [K04269]
* P2RY1 (104669185): P2Y purinoceptor 1 [K04270]
* P2RY4 (104678783): P2Y purinoceptor 4 [K04271]
* P2RY6 (104665140): P2Y purinoceptor 6 [K04272]
* P2RY12 (104667982): P2Y purinoceptor 12 [K04298]
* P2RY14 (104667978): P2Y purinoceptor 14 [K04299]
* 104661051: LOW QUALITY PROTEIN: cAMP-dependent protein kinase catalytic subunit alpha [K04345; EC 2.7.11.11]
* PRKACG (104662061): cAMP-dependent protein kinase catalytic subunit gamma isoform X1 [K04345; EC 2.7.11.11]
* PRKACB (104677489): cAMP-dependent protein kinase catalytic subunit beta isoform X1 [K04345; EC 2.7.11.11]
* GNG12 (104657305): guanine nucleotide-binding protein G(I)/G(S)/G(O) subunit gamma-12 [K04347]
* GNAO1 (104664017): guanine nucleotide-binding protein G(o) subunit alpha isoform X1 [K04534]
* GNB1 (104653553): guanine nucleotide-binding protein G(I)/G(S)/G(T) subunit beta-1 [K04536]
* GNB2 (104673624): guanine nucleotide-binding protein G(I)/G(S)/G(T) subunit beta-2 [K04537]
* GNB4 (104670580): guanine nucleotide-binding protein subunit beta-4 [K04538]
* GNB5 (104660908): guanine nucleotide-binding protein subunit beta-5 [K04539]
* GNG3 (104679339): guanine nucleotide-binding protein G(I)/G(S)/G(O) subunit gamma-3 [K04540]
* 115898383: guanine nucleotide-binding protein G(I)/G(S)/G(O) subunit gamma-3 [K04540]
* GNG4 (104679173): guanine nucleotide-binding protein G(I)/G(S)/G(O) subunit gamma-4 [K04541]
* 104660849: guanine nucleotide-binding protein G(I)/G(S)/G(O) subunit gamma-5 [K04542]
* GNG5 (104677497): guanine nucleotide-binding protein G(I)/G(S)/G(O) subunit gamma-5 [K04542]
* 115900349: guanine nucleotide-binding protein G(I)/G(S)/G(O) subunit gamma-5 [K04542]
* GNG7 (104671381): guanine nucleotide-binding protein G(I)/G(S)/G(O) subunit gamma-7 [K04543]
* GNG8 (115892187): guanine nucleotide-binding protein G(I)/G(S)/G(O) subunit gamma-8 isoform X1 [K04544]
* GNG10 (104660869): guanine nucleotide-binding protein G(I)/G(S)/G(O) subunit gamma-10 [K04545]
* GNG11 (104682787): guanine nucleotide-binding protein G(I)/G(S)/G(O) subunit gamma-11 [K04546]
* GNG13 (115895307): guanine nucleotide-binding protein G(I)/G(S)/G(O) subunit gamma-13 [K04547]
* GNGT1 (104682791): guanine nucleotide-binding protein G(T) subunit gamma-T1 [K04548]
* GNGT2 (104659743): guanine nucleotide-binding protein G(I)/G(S)/G(O) subunit gamma-T2 [K04549]
* GRM1 (104653776): metabotropic glutamate receptor 1 [K04603]
* GRM5 (104657433): metabotropic glutamate receptor 5 isoform X2 [K04604]
* GRM2 (104676756): metabotropic glutamate receptor 2 [K04605]
* GRM3 (104668024): metabotropic glutamate receptor 3 isoform X1 [K04606]
* GRM4 (104658139): metabotropic glutamate receptor 4 [K04607]
* GRM6 (104676216): metabotropic glutamate receptor 6 [K04608]
* GRM7 (104667482): metabotropic glutamate receptor 7 isoform X1 [K04609]
* GRM8 (104674474): metabotropic glutamate receptor 8 isoform X1 [K04610]
* GABBR2 (104657770): gamma-aminobutyric acid type B receptor subunit 2 [K04615]
* GABBR1 (104676766): gamma-aminobutyric acid type B receptor subunit 1 isoform X1 [K04615]
* GNAI3 (104655987): guanine nucleotide-binding protein G(i) subunit alpha [K04630]
* GNAI2 (104667102): guanine nucleotide-binding protein G(i) subunit alpha-2 isoform X1 [K04630]
* GNAI1 (104673307): guanine nucleotide-binding protein G(i) subunit alpha-1 [K04630]
* GNAS (104663797): guanine nucleotide-binding protein G(s) subunit alpha isoforms XLas isoform X1 [K04632]
* 104663799: neuroendocrine secretory protein 55 [K04632]
* GNAL (104670245): guanine nucleotide-binding protein G(olf) subunit alpha [K04633]
* GNAQ (104663314): guanine nucleotide-binding protein G(q) subunit alpha [K04634]
* GNA11 (104665456): guanine nucleotide-binding protein subunit alpha-11 [K04635]
* CHRNA3 (104677977): neuronal acetylcholine receptor subunit alpha-3 isoform X2 [K04805]
* CHRNA4 (104663897): LOW QUALITY PROTEIN: neuronal acetylcholine receptor subunit alpha-4 [K04806]
* CHRNA6 (104656616): neuronal acetylcholine receptor subunit alpha-6 isoform X1 [K04808]
* CHRNA7 (104668890): neuronal acetylcholine receptor subunit alpha-7 isoform X1 [K04809]
* CHRNB2 (104663491): neuronal acetylcholine receptor subunit beta-2 [K04813]
* CHRNB4 (104677975): neuronal acetylcholine receptor subunit beta-4 [K04815]
* HTR3E (104664637): LOW QUALITY PROTEIN: 5-hydroxytryptamine receptor 3E [K04819]
* HTR3D (104664638): 5-hydroxytryptamine receptor 3D isoform X1 [K04819]
* 104664659: LOW QUALITY PROTEIN: 5-hydroxytryptamine receptor 3C-like [K04819]
* HTR3C (104664661): LOW QUALITY PROTEIN: 5-hydroxytryptamine receptor 3C [K04819]
* HTR3A (104669405): 5-hydroxytryptamine receptor 3A isoform X1 [K04819]
* HTR3B (104669407): 5-hydroxytryptamine receptor 3B isoform X1 [K04819]
* 115895917: LOW QUALITY PROTEIN: 5-hydroxytryptamine receptor 3B-like [K04819]
* SLC6A1 (104673285): sodium- and chloride-dependent GABA transporter 1 [K05034]
* SLC6A2 (104671478): sodium-dependent noradrenaline transporter isoform X2 [K05035]
* SLC6A3 (104668699): sodium-dependent dopamine transporter [K05036]
* SLC6A4 (104665983): sodium-dependent serotonin transporter isoform X1 [K05037]
* SLC6A9 (104669046): sodium- and chloride-dependent glycine transporter 1 isoform X1 [K05038]
* SLC6A5 (104681838): sodium- and chloride-dependent glycine transporter 2 isoform X1 [K05038]
* SLC6A11 (104673283): sodium- and chloride-dependent GABA transporter 3 [K05044]
* SLC6A12 (104672264): sodium- and chloride-dependent betaine transporter [K05045]
* SLC6A13 (104672231): sodium- and chloride-dependent GABA transporter 2 isoform X2 [K05046]
* GABRA3 (104653518): gamma-aminobutyric acid receptor subunit alpha-3 [K05175]
* GABRA5 (104655705): gamma-aminobutyric acid receptor subunit alpha-5 [K05175]
* GABRA2 (104658086): gamma-aminobutyric acid receptor subunit alpha-2 isoform X2 [K05175]
* GABRA4 (104680072): gamma-aminobutyric acid receptor subunit alpha-4 isoform X1 [K05175]
* GABRA6 (104682337): gamma-aminobutyric acid receptor subunit alpha-6 isoform X2 [K05175]
* GABRA1 (104682346): gamma-aminobutyric acid receptor subunit alpha-1 [K05175]
* GABRB3 (104655707): gamma-aminobutyric acid receptor subunit beta-3 isoform X4 [K05181]
* 104680073: gamma-aminobutyric acid receptor subunit beta-1 [K05181]
* GABRB2 (104682315): gamma-aminobutyric acid receptor subunit beta-2 isoform X1 [K05181]
* GABRD (104653558): gamma-aminobutyric acid receptor subunit delta [K05184]
* GABRE (104663157): gamma-aminobutyric acid receptor subunit epsilon [K05185]
* GABRG3 (104655703): gamma-aminobutyric acid receptor subunit gamma-3 isoform X1 [K05186]
* GABRG1 (104666483): gamma-aminobutyric acid receptor subunit gamma-1 isoform X1 [K05186]
* GABRG2 (104671771): gamma-aminobutyric acid receptor subunit gamma-2 isoform X1 [K05186]
* GABRP (104663599): gamma-aminobutyric acid receptor subunit pi isoform X1 [K05189]
* GABRR3 (104654545): gamma-aminobutyric acid receptor subunit rho-3 [K05190]
* GABRR2 (104657900): gamma-aminobutyric acid receptor subunit rho-2 isoform X1 [K05190]
* GABRR1 (104657902): gamma-aminobutyric acid receptor subunit rho-1 isoform X1 [K05190]
* GABRQ (104654577): gamma-aminobutyric acid receptor subunit theta [K05192]
* GLRA1 (104658586): glycine receptor subunit alpha-1 isoform X1 [K05193]
* GLRA3 (104659922): glycine receptor subunit alpha-3 isoform X1 [K05195]
* GLRB (104658110): glycine receptor subunit beta isoform X1 [K05196]
* GRIA1 (104674106): glutamate receptor 1 isoform X1 [K05197]
* GRIA2 (104658112): glutamate receptor 2 isoform X1 [K05198]
* GRIA3 (104658627): glutamate receptor 3 isoform X1 [K05199]
* GRIA4 (104661942): glutamate receptor 4 isoform X1 [K05200]
* GRIK1 (104663644): glutamate receptor ionotropic, kainate 1 isoform X2 [K05201]
* GRIK2 (104682683): glutamate receptor ionotropic, kainate 2 isoform X4 [K05202]
* GRIK3 (104653615): glutamate receptor ionotropic, kainate 3 [K05203]
* GRIK4 (104657231): glutamate receptor ionotropic, kainate 4 [K05204]
* GRIK5 (104658853): glutamate receptor ionotropic, kainate 5 isoform X2 [K05205]
* GRIN1 (104669771): glutamate receptor ionotropic, NMDA 1 isoform X1 [K05208]
* GRIN2A (104667722): glutamate receptor ionotropic, NMDA 2A isoform X1 [K05209]
* GRIN2B (104679865): glutamate receptor ionotropic, NMDA 2B [K05210]
* GRIN2C (104681333): LOW QUALITY PROTEIN: glutamate receptor ionotropic, NMDA 2C [K05211]
* GRIN2D (104666582): glutamate receptor ionotropic, NMDA 2D [K05212]
* GRIN3A (104670807): glutamate receptor ionotropic, NMDA 3A isoform X1 [K05213]
* GRIN3B (104671458): glutamate receptor ionotropic, NMDA 3B [K05214]
* P2RX1 (104677227): P2X purinoceptor 1 [K05215]
* P2RX2 (104674327): P2X purinoceptor 2 isoform X1 [K05216]
* P2RX3 (104654292): P2X purinoceptor 3 [K05217]
* P2RX4 (104666272): P2X purinoceptor 4 [K05218]
* P2RX5 (104677252): P2X purinoceptor 5 isoform X1 [K05219]
* P2RX6 (104666856): P2X purinoceptor 6 isoform X1 [K05221]
* POMC (104677878): pro-opiomelanocortin [K05228]
* AGRP (104655631): agouti-related protein [K05231]
* TAC1 (104668751): protachykinin-1 isoform X1 [K05239]
* TAC3 (104682378): tachykinin-3 [K05240]
* 104657938: tachykinin-4 [K05241]
* TAC4 (104659267): tachykinin-4 [K05241]
* SLC1A1 (104682499): excitatory amino acid transporter 3 isoform X1 [K05612]
* SLC1A2 (104658358): excitatory amino acid transporter 2 isoform X1 [K05613]
* SLC1A3 (104670191): excitatory amino acid transporter 1 isoform X1 [K05614]
* SLC1A6 (104661032): excitatory amino acid transporter 4 isoform X1 [K05617]
* SLC1A7 (104669274): excitatory amino acid transporter 5 isoform X1 [K05618]
* DRD5 (104657722): D(1B) dopamine receptor [K05840]
* PLCB4 (104655777): 1-phosphatidylinositol 4,5-bisphosphate phosphodiesterase beta-4 isoform X1 [K05858; EC 3.1.4.11]
* PLCB2 (104659669): 1-phosphatidylinositol 4,5-bisphosphate phosphodiesterase beta-2 isoform X1 [K05858; EC 3.1.4.11]
* PLCB1 (104668296): 1-phosphatidylinositol 4,5-bisphosphate phosphodiesterase beta-1 isoform X1 [K05858; EC 3.1.4.11]
* PLCB3 (104673127): 1-phosphatidylinositol 4,5-bisphosphate phosphodiesterase beta-3 [K05858; EC 3.1.4.11]
* GNB3 (104680094): guanine nucleotide-binding protein G(I)/G(S)/G(T) subunit beta-3 [K07825]
* GNG2 (104672906): guanine nucleotide-binding protein G(I)/G(S)/G(O) subunit gamma-2 isoform X1 [K07826]
* ADCY1 (104671165): adenylate cyclase type 1 isoform X1 [K08041; EC 4.6.1.1]
* ADCY2 (104674083): adenylate cyclase type 2 isoform X1 [K08042; EC 4.6.1.1]
* ADCY3 (104658457): adenylate cyclase type 3 isoform X1 [K08043; EC 4.6.1.1]
* ADCY4 (104662674): adenylate cyclase type 4 isoform X1 [K08044; EC 4.6.1.1]
* ADCY5 (104668142): adenylate cyclase type 5 [K08045; EC 4.6.1.1]
* ADCY6 (104654871): adenylate cyclase type 6 [K08046; EC 4.6.1.1]
* ADCY7 (104672569): adenylate cyclase type 7 isoform X1 [K08047; EC 4.6.1.1]
* ADCY8 (104675683): adenylate cyclase type 8 isoform X1 [K08048; EC 4.6.1.1]
* ADCY9 (104672288): adenylate cyclase type 9 isoform X1 [K08049; EC 4.6.1.1]
* SLC18A1 (104672557): chromaffin granule amine transporter isoform X1 [K08155]
* SLC18A2 (104682306): synaptic vesicular amine transporter [K08155]
* P2RY11 (115891976): P2Y purinoceptor 11 [K08387]
* P2RY13 (104667980): P2Y purinoceptor 13 [K08388]
* SLC17A6 (104667075): vesicular glutamate transporter 2 isoform X1 [K12302]
* SLC17A7 (104667191): vesicular glutamate transporter 1 [K12302]
* SLC17A8 (104678322): vesicular glutamate transporter 3 isoform X1 [K12302]
* SLC17A9 (104663838): MFS transporter, ACS family, solute carrier family 17 (sodium-dependent inorganic phosphate cotransporter), member 9 [K12303]
* SLC5A7 (104666505): solute carrier family 5 (high affinity choline transporter), member 7 [K14387]
* SLC18A3 (104677711): vesicular acetylcholine transporter [K14636]
* SLC32A1 (104655831): vesicular inhibitory amino acid transporter [K15015]
* PDYN (104674637): proenkephalin-B [K15840]
* PENK (104661771): proenkephalin-A [K18832]
* PRKCB (104665907): protein kinase C beta type isoform X1 [K19662; EC 2.7.11.13]
* PRKCG (104676027): protein kinase C gamma type isoform X1 [K19663; EC 2.7.11.13]
* PNOC (104668249): prepronociceptin isoform X2 [K25696]
* OGFR (104663833): opioid growth factor receptor [K27951]
* OGFRL1 (104668727): opioid growth factor receptor [K27951]
